Organism: Lolium perenne
Source: MapMan bin assignment (PLAZA 5.0)

Genes assigned to this bin (1):
- V3.Lp_chr6_0G9962

MapMan bin: Photosynthesis > photophosphorylation > photosystem I > PS-I complex > component PsaE
Identifier: 1.1.4.2.5
Parent bin: Photosynthesis > photophosphorylation > photosystem I > PS-I complex
